Organism: Eragrostis curvula
Source: MapMan bin assignment (PLAZA 5.0)

Genes assigned to this bin (2):
- EJB05_52866
- EJB05_45458

MapMan bin: Protein modification > glycosylation > N-linked glycosylation > complex N-glycan maturation > class-II alpha-mannosidase II
Identifier: 18.1.1.6.4
Parent bin: Protein modification > glycosylation > N-linked glycosylation > complex N-glycan maturation
